Organism: [Clostridium] hylemonae DSM 15053. Proteins placed by automatic annotation (unreviewed entries).

Sub-pathway: cob(II)yrinate a,c-diamide from sirohydrochlorin (anaerobic route)
Step 6 of 10: cobalt-precorrin-5B (C(1))-methyltransferase (EC 2.1.1.195). Genes: cbiD (CLOHYLEM_05144, C0BZA5)
  Co-precorrin-5B + S-adenosyl-L-methionine = Co-precorrin-6A + S-adenosyl-L-homocysteine [RHEA:26285]
Step 10 of 10: cobyrinate a,c-diamide synthase (glutamine-hydrolyzing) (EC 6.3.5.11). Genes: cbiA (CLOHYLEM_05139, C0BZA0)
  cob(II)yrinate + 2 L-glutamine + 2 ATP + 2 H2O = cob(II)yrinate a,c diamide + 2 L-glutamate + 2 ADP + 2 phosphate + 2 H(+) [RHEA:26289]

Sub-pathway: adenosylcobalamin from cob(II)yrinate a,c-diamide
Step 5 of 7: adenosylcobinamide-phosphate guanylyltransferase (EC 2.7.7.62); adenosylcobinamide kinase (EC 2.7.1.156). Genes: CLOHYLEM_05126 (C0BZ87)
  adenosylcob(III)inamide phosphate + GTP + H(+) = adenosylcob(III)inamide-GDP + diphosphate [RHEA:22712]
  adenosylcob(III)inamide + GTP = adenosylcob(III)inamide phosphate + GDP + H(+) [RHEA:15765]
  adenosylcob(III)inamide + ATP = adenosylcob(III)inamide phosphate + ADP + H(+) [RHEA:15769]
Step 7 of 7: adenosylcobinamide-GDP ribazoletransferase (EC 2.7.8.26). Genes: cobS (CLOHYLEM_05137, C0BZ98)
  alpha-ribazole 5'-phosphate + adenosylcob(III)inamide-GDP = adenosylcob(III)alamin 5'-phosphate + GMP + H(+) [RHEA:23560]
  alpha-ribazole + adenosylcob(III)inamide-GDP = adenosylcob(III)alamin + GMP + H(+) [RHEA:16049]

Not placed at a step:
Other members. Genes: cobH (CLOHYLEM_05125, C0BZ86), cobQ (CLOHYLEM_05133, C0BZ94), cobD (CLOHYLEM_05135, C0BZ96), cbiT (CLOHYLEM_05140, C0BZA1), cobJ (CLOHYLEM_05141, C0BZA2), cobM (CLOHYLEM_05142, C0BZA3), cobI (CLOHYLEM_05143, C0BZA4), cbiN (CLOHYLEM_05148, C0BZA9), cbiM (CLOHYLEM_05149, C0BZB0), cobK (CLOHYLEM_05150, C0BZB1)

Pathway: adenosylcobalamin biosynthesis (cofactor biosynthesis) in [Clostridium] hylemonae DSM 15053.
